Organism: Halopseudomonas phragmitis. Proteins placed by automatic annotation (unreviewed entries).

Sub-pathway: 2-amino-4-hydroxy-6-hydroxymethyl-7,8-dihydropteridine diphosphate from 7,8-dihydroneopterin triphosphate
Step 3 of 4: dihydroneopterin aldolase (EC 4.1.2.25); 7,8-dihydroneopterin epimerase (EC 5.1.99.8). Genes: BVH74_06865 (A0A1V0B3H5)
  7,8-dihydroneopterin = 6-hydroxymethyl-7,8-dihydropterin + glycolaldehyde [RHEA:10540]
  7,8-dihydroneopterin = 7,8-dihydromonapterin [RHEA:45328]

Sub-pathway: 7,8-dihydrofolate from 2-amino-4-hydroxy-6-hydroxymethyl-7,8-dihydropteridine diphosphate and 4-aminobenzoate
Step 1 of 2: dihydropteroate synthase (EC 2.5.1.15). Genes: BVH74_02120 (A0A1V0B118)
  (7,8-dihydropterin-6-yl)methyl diphosphate + 4-aminobenzoate = 7,8-dihydropteroate + diphosphate [RHEA:19949]
Step 2 of 2: tetrahydrofolate synthase (EC 6.3.2.17); dihydrofolate synthase (EC 6.3.2.12). Genes: BVH74_14695 (A0A1V0BAD8)
  (6S)-5,6,7,8-tetrahydrofolyl-(gamma-L-Glu)(n) + L-glutamate + ATP = (6S)-5,6,7,8-tetrahydrofolyl-(gamma-L-Glu)(n+1) + ADP + phosphate + H(+) [RHEA:10580]
  7,8-dihydropteroate + L-glutamate + ATP = 7,8-dihydrofolate + ADP + phosphate + H(+) [RHEA:23584]
  10-formyltetrahydrofolyl-(gamma-L-Glu)(n) + L-glutamate + ATP = 10-formyltetrahydrofolyl-(gamma-L-Glu)(n+1) + ADP + phosphate + H(+) [RHEA:51904]
  (6R)-5,10-methylenetetrahydrofolyl-(gamma-L-Glu)(n) + L-glutamate + ATP = (6R)-5,10-methylenetetrahydrofolyl-(gamma-L-Glu)(n+1) + ADP + phosphate + H(+) [RHEA:51912]

Sub-pathway: 5,6,7,8-tetrahydrofolate from 7,8-dihydrofolate
Step 1 of 1: dihydrofolate reductase (EC 1.5.1.3). Genes: BVH74_07535 (A0A1V0B3V2)
  (6S)-5,6,7,8-tetrahydrofolate + NADP(+) = 7,8-dihydrofolate + NADPH + H(+) [RHEA:15009]

Not placed at a step:
Other members. Genes: BVH74_01970 (A0A1V0B143), BVH74_06870 (A0A1V0B3M2)

Pathway: tetrahydrofolate biosynthesis (cofactor biosynthesis) in Halopseudomonas phragmitis.
